# Bordetella parapertussis H314

Carbohydrate-active enzymes of this genome, by CAZy family (locus or protein name [GenBank protein]).
Taxonomy ID: 519
Lineage: cellular organisms; Bacteria; Pseudomonadati; Pseudomonadota; Betaproteobacteria; Burkholderiales; Alcaligenaceae; Bordetella
Glycoside Hydrolases (GH) in 15 proteins; GlycosylTransferases (GT) in 39 proteins; Carbohydrate Esterases (CE) in 3 proteins; Carbohydrate-Binding Modules (CBM) in 5 proteins

GH3 (1): FYA60_08995 (NagZ) [QGE36003.1]
GH23 (2): FYA60_01045 [QGE34598.1]; FYA60_05885 [QGE35464.1]
GH23+CBM50+CBM50 (1): FYA60_19555 [QGE37888.1]
GH31 (1): FYA60_18955 [QGE37784.1]
GH73 (1): FYA60_07610 (FlgJ) [QGE35764.1]
GH77 (1): FYA60_14790 (MalQ) [QGE37022.1]
GH102 (1): FYA60_21125 [QGE38178.1]
GH103 (2): FYA60_16165 [QGE37263.1]; FYA60_15870 (MltB) [QGE37212.1]
GHnc (3): FYA60_12225 [QGE36586.1]; FYA60_20575 [QGE38078.1]; FYA60_07935 (MltG) [QGE35822.1]
GT1 (1): FYA60_02460 [QGE34860.1]
GT2 (5): FYA60_11820 (PgaC) [QGE36517.1]; FYA60_19490 [QGE37876.1]; FYA60_18285 [QGE37662.1]; FYA60_15125 [QGE37082.1]; FYA60_08700 [QGE35955.1]
GT4 (16): FYA60_08720 [QGE35959.1]; FYA60_04055 [QGE35141.1]; FYA60_04050 [QGE35140.1]; FYA60_15105 [QGE37078.1]; FYA60_00750 [QGE38438.1]; FYA60_00785 [QGE34550.1]; FYA60_00770 [QGE34547.1]; FYA60_21495 [QGE38246.1]; FYA60_00465 [QGE34490.1]; FYA60_01005 [QGE34591.1]; FYA60_08690 [QGE35953.1]; FYA60_04060 [QGE35142.1]; FYA60_01110 [QGE34611.1]; FYA60_08705 [QGE35956.1]; FYA60_04040 [QGE35138.1]; FYA60_00705 [QGE34536.1]
GT5 (1): FYA60_14750 (GlgA) [QGE37020.1]
GT9 (2): FYA60_08735 [QGE35962.1]; FYA60_00810 (WaaC) [QGE34555.1]
GT19 (1): FYA60_07845 (LpxB) [QGE35807.1]
GT28 (1): FYA60_19085 (MurG) [QGE37809.1]
GT30 (1): FYA60_00815 [QGE34556.1]
GT51 (4): FYA60_13160 (PbpC) [QGE36754.1]; FYA60_08305 [QGE35884.1]; FYA60_20005 (MtgA) [QGE37971.1]; FYA60_00380 [QGE34474.1]
GT104 (1): FYA60_12205 (EarP) [QGE36582.1]
GT119 (2): FYA60_19090 (FtsW) [QGE37810.1]; FYA60_20640 (RodA) [QGE38090.1]
GT121 (1): FYA60_17665 [QGE37545.1]
GTnc (3): FYA60_17670 [QGE37546.1]; FYA60_00680 [QGE34531.1]; FYA60_00745 [QGE34543.1]
CE4 (1): FYA60_03510 [QGE35044.1]
CE4+GH153 (1): FYA60_11825 (PgaB) [QGE36518.1]
CE11 (1): FYA60_19055 [QGE37803.1]
CBM48+GH13 (1): FYA60_14765 (GlgB) [QGE37021.1]
CBM50 (3): FYA60_15555 [QGE37154.1]; FYA60_02570 (LysM) [QGE34877.1]; FYA60_00115 [QGE34423.1]